Hydrogen sulfide biosynthesis in Phormidium tenue NIES-30

Class: Sulfur metabolism. Proteins placed by automatic annotation (unreviewed entries).

Sub-pathway: sulfite from sulfate
Step 1 of 3: sulfate adenylyltransferase (EC 2.7.7.4). Genes: sat (NIES30_07750, A0A1U7J7R1)
  sulfate + ATP + H(+) = adenosine 5'-phosphosulfate + diphosphate [RHEA:18133]
Step 2 of 3: adenylyl-sulfate kinase (EC 2.7.1.25). Genes: cysC (NIES30_25740, A0A1U7IXS8)
  adenosine 5'-phosphosulfate + ATP = 3'-phosphoadenylyl sulfate + ADP + H(+) [RHEA:24152]
Step 3 of 3: phosphoadenylyl-sulfate reductase (thioredoxin) (EC 1.8.4.8). Genes: cysH (NIES30_00450, A0A1U7JA22)
  [thioredoxin]-disulfide + sulfite + adenosine 3',5'-bisphosphate + 2 H(+) = [thioredoxin]-dithiol + 3'-phosphoadenylyl sulfate [RHEA:11724]
